Organism: Cordyceps fumosorosea ARSEF 2679. Proteins placed by automatic annotation (unreviewed entries).

Sub-pathway: L-homoserine from L-aspartate
Step 2 of 3: aspartate-semialdehyde dehydrogenase (EC 1.2.1.11). Genes: ISF_01244 (A0A168D4X4)
  L-aspartate 4-semialdehyde + phosphate + NADP(+) = 4-phospho-L-aspartate + NADPH + H(+) [RHEA:24284]
Step 3 of 3: homoserine dehydrogenase (EC 1.1.1.3). Genes: ISF_04825 (A0A167VSY2)
  L-homoserine + NADP(+) = L-aspartate 4-semialdehyde + NADPH + H(+) [RHEA:15761]

Not placed at a step:
Other members. Genes: ISF_07414 (A0A167PPS5)

Pathway: L-methionine biosynthesis via de novo pathway (amino-acid biosynthesis) in Cordyceps fumosorosea ARSEF 2679.
